Guanine degradation in Pseudogemmobacter humi

Class: Purine metabolism. Proteins placed by automatic annotation (unreviewed entries).

Sub-pathway: xanthine from guanine
Step 1 of 1: guanine deaminase (EC 3.5.4.3). Genes: guaD (XINFAN_02245, A0A3P5XMY2)
  guanine + H2O + H(+) = xanthine + NH4(+) [RHEA:14665]
